Target: CCAR1
Organism: Homo sapiens
Evidence: text mining, prediction, high-throughput screens or automatic expansion of pathway diagrams; not curated as such by hand
Identifier: Q8IX12
Protein name: Cell division cycle and apoptosis regulator protein 1

Text-mined or predicted regulation:
AR (Androgen receptor) induces transcription of CCAR1 [ExTRI; PMID 23887938]
Transcription factors without a cited paper, each regulates transcription of CCAR1: CEBPA, E2F4, ETS1, FOS, GATA2, HNF4A, TAL1 [PAZAR, DoRothEA confidence D]; GLYR1, KMT2B [ReMap, DoRothEA confidence D]; MITF [HOCOMOCO, JASPAR, PAZAR, DoRothEA confidence C]
Phosphorylation at Tyr192 by CCAR1 [REACH; PMID 26485930]